UDP-4-deoxy-4-formamido-beta-L-arabinose biosynthesis in Yersinia enterocolitica subsp. palearctica Y11

Class: Nucleotide-sugar biosynthesis. Proteins placed by automatic annotation (unreviewed entries).

Sub-pathway: UDP-4-deoxy-4-formamido-beta-L-arabinose from UDP-alpha-D-glucuronate
Step 1 of 3: UDP-4-amino-4-deoxy-L-arabinose formyltransferase (EC 2.1.2.13); UDP-glucuronic acid oxidase (UDP-4-keto-hexauronic acid decarboxylating) (EC 1.1.1.305). Genes: arnA (Y11_08001, A0A0H3NZK6)
  UDP-4-amino-4-deoxy-beta-L-arabinose + (6R)-10-formyltetrahydrofolate = UDP-4-deoxy-4-formamido-beta-L-arabinose + (6S)-5,6,7,8-tetrahydrofolate + H(+) [RHEA:24706]
  UDP-alpha-D-glucuronate + NAD(+) = UDP-beta-L-threo-pentopyranos-4-ulose + CO2 + NADH [RHEA:24702]
Step 2 of 3: UDP-4-amino-4-deoxy-L-arabinose aminotransferase (EC 2.6.1.87). Genes: arnB (Y11_07981, A0A0H3NQQ1)
  UDP-4-amino-4-deoxy-beta-L-arabinose + 2-oxoglutarate = UDP-beta-L-threo-pentopyranos-4-ulose + L-glutamate [RHEA:24710]
